RNA processing > organelle machinery > pre-mRNA splicing > plastidial RNA splicing > group-II intron splicing > CRS2-CAF splicing factor complexes > component CRS2
Quercus lobata, MapMan bin assignment (PLAZA 5.0)

Identifier: 16.11.4.1.1.9.1
Parent bin: RNA processing > organelle machinery > pre-mRNA splicing > plastidial RNA splicing > group-II intron splicing > CRS2-CAF splicing factor complexes

Genes assigned to this bin (2):
- QL02p051027
- QL12p016545
